Candidatus Kinetoplastidibacterium kentomonadis MF-08

Carbohydrate-active enzymes of this genome, by CAZy family (locus or protein name [GenBank protein]).
Taxonomy ID: 1576550
Lineage: cellular organisms; Bacteria; Pseudomonadati; Pseudomonadota; Betaproteobacteria; Betaproteobacteria incertae sedis; Candidatus Kinetoplastidibacterium
Glycoside Hydrolases (GH) in 2 proteins; GlycosylTransferases (GT) in 4 proteins; Carbohydrate-Binding Modules (CBM) in 1 proteins

GH103
  CKSOR_00186 (MltB) [AWD32313.1]
GHnc
  CKSOR_00627 (RlpA) [AWD32728.1]
GT28
  CKSOR_00553 (MurG) [AWD32659.1]
GT51
  CKSOR_00666 (MrcA) [AWD32767.1]
GT104
  CKSOR_00172 [AWD32302.1]
GT119
  CKSOR_00632 (MrdB) [AWD32733.1]
CBM50
  CKSOR_00254 (NlpD) [AWD32376.1]